Exchange and demand reactions in Pediococcus stilesii DSM 18001
Subsystem of EMBL GEMs Pediococcus stilesii DSM 18001, a genome-scale metabolic model of Pediococcus stilesii DSM 18001. It holds 125 reactions.

Boundary reactions, extracellular space, both ways: D-Glucose; H2O; 2',3'-Cyclic AMP; 2',3'-Cyclic CMP; 2',3'-Cyclic GMP; 2',3'-Cyclic UMP; 2-Dehydro-D-gluconate; H+; 2 Hydroxymethyl phenol; 2-Phosphoglycolate; L-Leucine; 4-Aminobenzoate; L-Alanine; Chloride; L-alanine-D-glutamate-meso-2,6-diaminoheptanedioate-D-alanine; Dextrin; L-Arabinose; L Arabinitol; 4-Aminobutanoate; Acetaldehyde; Choline; Phosphate; Riboflavin; Adenosine; Ammonium; 2-Oxoglutarate; L-Malate; D-Alanyl-D-alanine; D-Alanine; L-Glutamine; Glycine; L-Serine; L-Threonine; L-Arginine; Cys-Gly; Maltose; Amylose (n=300 repeat units, alpha-1,4-glc); N-Acetyl-D-glucosamine(anhydrous)N-Acetylmuramic acid; D Arabinose; Fe3+; Arbutin; L-Lysine; Ornithine; L-Aspartate; L-Phenylalanine; Potassium; L-Proline; Beta-Alanine; Cellobiose; Butyrate (n-C4:0); Benzoate; Calcium; Choline sulfate; Magnesium; Mn2+; Co2+; Zinc; Cold adapted KDO(2)-lipid (A); CO2; L-Carnitine; Cytosine; Cu2+; Cu+; O2; L-Glutamate; Cytidine; Diacetyl; 2-Dehydro-3-deoxy-D-gluconate; Dimethyl sulfide; Dimethyl sulfoxide; Deoxyribose; D-Serine; Ethanolamine; Fe2+; D-Fructose; Sn-Glycero-3-phosphoethanolamine; D-Galactose; Galactitol; D-Gluconate; D Gluconate; D-Glyceraldehyde; Glycine betaine; Glycogen (n=1500 repeat units) (glc alpha 1,4/6 glc); Glycerol; Guanosine; Guanine; Hydrogen sulfide; L-Histidine; 4-Hydroxyphenylacetate; Hydroquinone; Hypoxanthine; L-Isoleucine; Lactose; Maltoheptaose; D-Mannose; Two linked disacharide pentapeptide murein units (uncrosslinked, middle of chain); Two disacharide linked murein units, pentapeptide crosslinked tetrapeptide (A2pm->D-ala) (middle of chain); Two disacharide linked murein units, pentapeptide corsslinked tripeptide (A2pm->A2pm) (middle of chain); Three linked disacharide pentapeptide murein units (uncrosslinked, middle of chain); Three disacharide linked murein units (pentapeptide crosslinked tetrapeptide (A2pm->D-ala) tetrapeptide corsslinked tetrapeptide (A2pm->D-ala)) (middle of chain); L-Methionine; L Methionine S oxide; L methionine R oxide; Undecaprenyl-diphospho-N-acetylmuramoyl-(N-acetylglucosamine)-L-ala-D-glu-meso-2,6-diaminopimeloyl-D-ala-D-ala; Undecaprenyl diphosphate; NMN; Nitrite; Uridine; Phthiocerol dimycocerosate A (Mtb); (R)-Pantothenate; Putrescine; Urate; L-Tryptophan; L-Tyrosine; L-Valine; Spermidine; Urea; D-Ribose; Salicin; Sucrose; Thiamin; Thymidine; Uracil; Xanthine.

Boundary reactions, cytosol, leaves the system: 4-hydroxy-5-methyl-3(2H)-furanone.